Hymenopellis radicata IJFM A160 v1.0 (Hymrad1)

Carbohydrate-active enzymes of this genome, by CAZy family (JGI protein ids).
Taxonomy ID: 937743
Lineage: cellular organisms; Eukaryota; Opisthokonta; Fungi; Dikarya; Basidiomycota; Agaricomycotina; Agaricomycetes; Agaricomycetidae; Agaricales; Marasmiineae; Physalacriaceae; Hymenopellis
PMID: 33211093
Glycoside Hydrolases (GH) in 382 proteins; GlycosylTransferases (GT) in 110 proteins; Polysaccharide Lyases (PL) in 44 proteins; Carbohydrate Esterases (CE) in 50 proteins; Auxiliary Activitys (AA) in 183 proteins; Carbohydrate-Binding Modules (CBM) in 67 proteins

GH1 (3): 1103374; 924390; 1005885
GH2 (3): 1153724; 1010753; 1097854
GH3 (13): 1068012; 1167345; 1064295; 1103007; 1135624; 1243904; 1058671; 1103082; 1135623; 1102527; 1058221; 949646; 680651
GH5 (35): 1009300; 927884; 1075956; 933313; 1092489; 38852; 1075966; 1048651; 678240; 1249919; 1162204; 1102952; 1140913; 317696; 1018429; 1104690; 940948; 1130200; 1088486; 1057289; 1078584; 960255; 1245908; 1130249; 143586; 1095273; 1164877; 1130250; 1153912; 940210; 108286; 1147489; 1094637; 1067581; 1127825
GH6 (2): 912272; 1077935
GH7 (7): 1017889; 246654; 1027349; 1078758; 1237779; 1095692; 1245613
GH7+CBM1 (2): 1147496; 1170147
GH9 (1): 1174559
GH10 (6): 677479; 922505; 1041400; 1089019; 933294; 1057551
GH11 (1): 884350
GH12 (3): 1160100; 1093303; 1134594
GH13 (15): 1068025; 938026; 989650; 1019798; 1102489; 1068030; 1157753; 455936; 983281; 1015886; 754401; 1143246; 1056760; 1130414; 974275
GH13+CBM20 (1): 1058739
GH13+GH133 (1): 1058772
GH13+GT5 (1): 1088232
GH15 (3): 1150243; 1154386; 1172428
GH15+CBM20 (2): 1064820; 1139995
GH16 (44): 970108; 1094822; 1032387; 1145312; 822910; 1134998; 1149032; 1060364; 25084; 1141210; 979394; 1008138; 826398; 1111585; 1200502; 1022929; 1015926; 1055582; 1061962; 1072643; 1100394; 1136873; 1133746; 1198936; 803772; 957757; 1105874; 1112714; 1005180; 986855; 955589; 1107789; 1028099; 955922; 955563; 1152441; 206966; 1102000; 1009904; 1058131; 943581; 1161033; 939641; 985445
GH17 (8): 1072248; 938264; 981486; 958929; 206576; 940936; 1043456; 947653
GH18 (21): 1152442; 305220; 1058147; 959369; 1082242; 1134192; 1108556; 1126933; 1134202; 1153248; 1017857; 1252209; 1132582; 992653; 1064920; 1093925; 1064909; 1139332; 1258426; 684387; 1063674
GH18+CBM5 (2): 1040856; 818467
GH18+CBM5+CBM5 (1): 1100661
GH20 (8): 328328; 637983; 1191167; 992826; 638074; 1105458; 897977; 1139594
GH23 (1): 1005745
GH27 (5): 1105108; 1069386; 1018303; 1132783; 994391
GH27+CBMnc (1): 985744
GH28 (12): 1144537; 349860; 1151570; 1162074; 1256713; 1074616; 1016090; 1170330; 1068053; 946121; 998720; 993150
GH29 (4): 1066661; 1079451; 1231159; 953254
GH30 (2): 944268; 1058235
GH31 (10): 1076977; 1133744; 1154224; 1114923; 466018; 1101813; 1007174; 962305; 1094418; 1248993
GH35 (7): 1094527; 1131487; 1045808; 1214122; 1131688; 1099143; 960095
GH37 (6): 1253811; 1139649; 959616; 1060007; 964823; 1164922
GH38 (1): 1135600
GH39 (1): 1094337
GH43 (13): 1104632; 1045541; 964972; 961593; 1134154; 982743; 1099301; 1069149; 1128299; 1155945; 396326; 1129417; 960771
GH43+CBM35 (2): 1166678; 1169847
GH43+CBM91 (2): 1045061; 1060972
GH44 (1): 1105191
GH45 (7): 127832; 955811; 1092562; 1078047; 977405; 1017632; 1078052
GH47 (14): 1126684; 539608; 1147616; 1137536; 1067533; 1224120; 978392; 1064013; 1134183; 1152958; 1126686; 954139; 931377; 1091607
GH51 (6): 1098907; 1101993; 1093978; 1130465; 609669; 1130457
GH53 (4): 1120078; 1066671; 1072990; 987143
GH55 (6): 1057655; 1092233; 1154551; 390649; 1057667; 1092232
GH63 (1): 1057163
GH67 (1): 1071315
GH71 (8): 1066329; 1131907; 1158945; 1048041; 1173099; 1057464; 1075850; 1131628
GH72+CBM43 (1): 1102689
GH74 (2): 1109100; 1222401
GH74+CBM1 (1): 1061721
GH76 (4): 253014; 1167817; 1143761; 1080958
GH78 (2): 975715; 1164742
GH79 (4): 967337; 1091332; 1091658; 954320
GH85 (1): 1067058
GH88 (3): 1006551; 1126618; 1065670
GH92 (6): 930413; 1136459; 1098423; 1065801; 1105367; 1135397
GH93 (1): 975258
GH95 (1): 1056419
GH105 (3): 1055719; 1160099; 1060452
GH115 (3): 1046588; 1092397; 1087945
GH125 (2): 1078786; 1088090
GH128 (8): 23400; 1064926; 1032033; 222134; 715481; 1007631; 1032946; 98980
GH131 (3): 389698; 1044158; 389702
GH131+CBM1 (1): 1044157
GH133 (1): 1240185
GH135 (1): 1089466
GH152 (3): 1038013; 1227711; 447330
GH154 (1): 1098782
GH195 (3): 1073298; 1074986; 1142730
GHnc (11): 1089091; 1094498; 1072897; 1140092; 1060196; 945434; 1126367; 1129641; 1073982; 101159; 1143338
GT1 (11): 1018200; 1097947; 1063025; 1098938; 1081650; 1175454; 1080453; 1004445; 833773; 1080457; 1079918
GT2 (17): 1057866; 1112367; 937723; 1099501; 1036747; 980304; 1162594; 1055545; 1044908; 1087479; 1005570; 981096; 1128100; 954566; 1099193; 523329; 1073196
GT3 (4): 694101; 1170251; 1248333; 974464
GT4 (4): 1121263; 1153269; 1059934; 1057197
GT8 (8): 1129061; 1067095; 947507; 1072043; 942499; 979958; 1142751; 959213
GT15 (11): 1092604; 960582; 74932; 1117948; 1068238; 965860; 1141967; 1125423; 1072701; 938952; 1067550
GT17 (1): 1060964
GT20 (4): 1007994; 1241352; 1063798; 515481
GT21 (1): 1133137
GT22 (7): 1159178; 1074134; 356545; 1165341; 1009575; 1233644; 1021656
GT24 (1): 1102004
GT31 (1): 943101
GT32 (1): 1153197
GT33 (1): 1124604
GT35 (2): 1254674; 1167785
GT39 (4): 26226; 1147945; 1067086; 1058711
GT48 (2): 1004656; 1091620
GT49 (1): 1090455
GT50 (1): 939056
GT57 (2): 1003958; 1132746
GT58 (1): 1156963
GT66 (1): 1159166
GT69 (4): 1202519; 1082543; 1079471; 1102328
GT76 (1): 1058626
GT90 (3): 1131403; 1145010; 1059561
GTnc (15): 1047849; 1049996; 1261658; 1009139; 1093653; 1223551; 961714; 964570; 1163305; 1135392; 983361; 1103126; 1101413; 1131412; 1015275
PL1 (13): 956292; 571197; 1080024; 919273; 680743; 1013070; 297694; 580881; 1099098; 969989; 1104930; 1076545; 551755
PL3 (10): 1122832; 1137335; 1071882; 1098862; 258453; 1093181; 1016685; 1102536; 678536; 599063
PL4 (5): 1049219; 1140199; 1104040; 1097194; 1200852
PL8 (1): 1155538
PL9 (6): 1089254; 1104784; 1126755; 803086; 1127059; 1049770
PL14 (4): 1145837; 1103437; 1014655; 967290
PL26 (2): 1160004; 1040019
PL35 (2): 948178; 950719
PL42 (1): 1063878
CE3 (1): 1017676
CE3+CBM1 (1): 1055813
CE4 (18): 1117404; 1080378; 1200677; 195880; 1093328; 1213034; 953040; 967279; 1117420; 956833; 1058234; 1125037; 1085911; 1138216; 834900; 1038236; 989946; 211303
CE5+CBM1 (1): 375060
CE8 (5): 1102010; 1091244; 1040747; 1168518; 1135646
CE9 (1): 1055821
CE12 (5): 1037707; 315344; 1138003; 1133016; 1090147
CE15 (2): 1220943; 1101855
CE16 (4): 1095034; 1093689; 1061372; 1157227
CEnc (8): 887102; 1093987; 1101915; 1164896; 1125479; 293474; 1155844; 1064697
AA1 (28): 1210910; 1131775; 1140715; 958575; 1071051; 616489; 1048354; 1068191; 1091979; 10760; 937107; 935011; 1251484; 941127; 963696; 1102644; 1041843; 1040566; 1047603; 931401; 928501; 1131352; 1087345; 1129928; 1134939; 953342; 885011; 1012112
AA2 (10): 1128508; 1045263; 1075896; 1067604; 415249; 1109101; 695174; 970300; 990854; 1062832
AA3 (70): 951174; 1045169; 275018; 1077302; 1068205; 963624; 1090089; 1073883; 514852; 963843; 1068166; 1133503; 1078233; 1163763; 1135029; 1068174; 1060352; 1065213; 1077303; 1153846; 915721; 1171097; 1171099; 1049939; 1133441; 1202774; 1152351; 954264; 947314; 1066001; 1098150; 945537; 452935; 1172529; 1043540; 1140124; 1090767; 1069636; 1067578; 514996; 1140121; 1056469; 1110634; 384789; 995692; 1069786; 1020559; 1067349; 1104896; 1071555; 1057818; 1021552; 138996; 425836; 278048; 1112516; 1167790; 1067261; 944137; 206819; 1162684; 1165219; 1114931; 1132846; 1071582; 1120969; 1018795; 752199; 544580; 1056467
AA5 (28): 1131920; 969720; 1068955; 1167869; 775113; 1074034; 1129522; 1065896; 1239798; 747835; 1065881; 1140228; 1133425; 762810; 966751; 1138890; 1038586; 1065877; 1206890; 1008740; 1125270; 1143073; 1242190; 1091794; 1133667; 1058274; 1103382; 244369
AA6 (5): 969971; 1070468; 1167814; 1100812; 1093531
AA7 (2): 1171543; 1061426
AA8+AA3 (2): 1063963; 945553
AA9 (21): 1112551; 954802; 1041430; 1056390; 940625; 941857; 1143026; 1042087; 87015; 999437; 926598; 1067879; 1182918; 1028476; 1098297; 1032930; 1102221; 986394; 1092641; 961458; 960120
AA9+CBM1 (1): 1088925
AA9+CBM104 (3): 1091986; 1069754; 989209
AA14 (7): 1142958; 1139514; 598361; 1018123; 951200; 951496; 1224185
AA16 (4): 1061584; 949010; 1057761; 1034730
CBM1 (2): 1093326; 1058612
CBM1+CE1 (3): 1115464; 1163201; 1115463
CBM1+CE15+GH10 (1): 217024
CBM1+GH10 (4): 1098474; 1103080; 976933; 941162
CBM1+GH27 (1): 1056970
CBM1+GH5 (3): 1104281; 1104969; 1095566
CBM1+GH6 (1): 1069159
CBM12 (1): 982445
CBM13 (5): 1150152; 1132406; 1160242; 1133533; 1112966
CBM18+CBM18+GH18 (1): 1036404
CBM18+GH16 (3): 1215901; 397366; 1166095
CBM18+GH18 (1): 539128
CBM21 (4): 1072021; 1061346; 1059318; 1060648
CBM48 (1): 909876
CBM48+GH13 (1): 1093464
CBM50 (1): 1060667
CBM50+CBM50 (4): 1130881; 1024395; 1062818; 495681
CBM50+CBM50+CBM18+GH18 (1): 1126934
CBM50+CBM50+CBM50+CBM50+CBM50 (1): 1062399
CBM67 (1): 516061
CBM67+CBM67 (1): 1128600
CBMnc (3): 1057898; 989442; 1068979